# Ribosome - Candidatus Nitrospira neomarina
KEGG pathway nneo03010
Organism: Candidatus Nitrospira neomarina (Prokaryotes > Bacteria > Nitrospirota > Nitrospira)
The steps and any description are KEGG's general ones. This genome's genes are matched to them by orthology.
Only part of this genome's gene assignments is listed here.
Class: Genetic Information Processing > Translation

[Genes]
rplA (PQG83_18110): large subunit ribosomal protein L1 [K02863]
rplK (PQG83_18105): large subunit ribosomal protein L11 [K02867]
rplN (PQG83_18210): large subunit ribosomal protein L14 [K02874]
rplO (PQG83_18255): large subunit ribosomal protein L15 [K02876]
rplP (PQG83_18195): large subunit ribosomal protein L16 [K02878]
rplR (PQG83_18240): large subunit ribosomal protein L18 [K02881]
rplT (PQG83_15710): large subunit ribosomal protein L20 [K02887]
rplU (PQG83_18910): large subunit ribosomal protein L21 [K02888]
rplV (PQG83_18185): large subunit ribosomal protein L22 [K02890]
rplX (PQG83_18215): large subunit ribosomal protein L24 [K02895]
PQG83_17880: 50S ribosomal protein L25 [K02897]
rpmA (PQG83_18905): large subunit ribosomal protein L27 [K02899]
rpmB (PQG83_19065): large subunit ribosomal protein L28 [K02902]
rpmC (PQG83_18200): large subunit ribosomal protein L29 [K02904]
rplC (PQG83_18160): large subunit ribosomal protein L3 [K02906]
rpmD (PQG83_18250): large subunit ribosomal protein L30 [K02907]
rpmE (PQG83_18630): large subunit ribosomal protein L31 [K02909]
rpmF (PQG83_17905): large subunit ribosomal protein L32 [K02911]
rpmG (PQG83_18085): large subunit ribosomal protein L33 [K02913]
rpmH (PQG83_15545): large subunit ribosomal protein L34 [K02914]
rpmI (PQG83_15705): large subunit ribosomal protein L35 [K02916]
rpmJ (PQG83_18280): large subunit ribosomal protein L36 [K02919]
rplD (PQG83_18165): large subunit ribosomal protein L4 [K02926]
rplE (PQG83_18220): large subunit ribosomal protein L5 [K02931]
rplL (PQG83_18120): large subunit ribosomal protein L7/L12 [K02935]
rplI (PQG83_01315): large subunit ribosomal protein L9 [K02939]
PQG83_18015: 30S ribosomal protein S1 [K02945]
rpsK (PQG83_18290): small subunit ribosomal protein S11 [K02948]
rpsL (PQG83_18135): small subunit ribosomal protein S12 [K02950]
rpsM (PQG83_18285): small subunit ribosomal protein S13 [K02952]
rpsO (PQG83_12465): small subunit ribosomal protein S15 [K02956]
rpsP (PQG83_11825): small subunit ribosomal protein S16 [K02959]
rpsQ (PQG83_18205): small subunit ribosomal protein S17 [K02961]
rpsR (PQG83_17900): small subunit ribosomal protein S18 [K02963]
rpsS (PQG83_18180): small subunit ribosomal protein S19 [K02965]
rpsB (PQG83_04260): small subunit ribosomal protein S2 [K02967]
rpsU (PQG83_14470): small subunit ribosomal protein S21 [K02970]
rpsC (PQG83_18190): small subunit ribosomal protein S3 [K02982]
rpsD (PQG83_18295): small subunit ribosomal protein S4 [K02986]
rpsE (PQG83_18245): small subunit ribosomal protein S5 [K02988]
rpsF (PQG83_17890): small subunit ribosomal protein S6 [K02990]
rpsG (PQG83_18140): small subunit ribosomal protein S7 [K02992]
rpsH (PQG83_18230): small subunit ribosomal protein S8 [K02994]
rpsI (PQG83_09405): small subunit ribosomal protein S9 [K02996]
